Organism: Tripterygium wilfordii
Source: MapMan bin assignment (PLAZA 5.0)

Genes assigned to this bin (2):
- TWI34G1588
- TWI39G0941

MapMan bin: Phytohormone action > signalling peptides > CRP (cysteine-rich-peptide) category > EPF/EPFL-peptide activity > ERF-peptide receptor (ER)
Identifier: 11.10.2.3.2
Parent bin: Phytohormone action > signalling peptides > CRP (cysteine-rich-peptide) category > EPF/EPFL-peptide activity
